Upstream protein: Ttk
Organism: Mus musculus (translated from human by orthology)
Modification: phosphorylation
Evidence: text mining, prediction, high-throughput screens or automatic expansion of pathway diagrams; not curated as such by hand; the effect may be indirect
Protein name: Dual specificity protein kinase TTK

Proteins and sites reported downstream:
- Bub1: Ser447 [REACH, Sparser; PMID 28072388]
- Cetn2: Thr45 [REACH; PMID 21731694]; Thr47 [RLIMS-P; PMID 26354417]
- Eif2s1: Ser58 [PhosphoNetworks]
- Mad1l1: Thr644 [REACH, RLIMS-P, Sparser; PMID 28072388]
- Mad2l1: Ser195 [REACH]
- Mdm2: Thr4 [RLIMS-P; PMID 26531827]
- Rbbp5: Ser138 [PhosphoNetworks]; Thr252 [PhosphoNetworks]; Ser497 [PhosphoNetworks]
- Smad2: Ser465 [REACH; PMID 19120698]; Ser467 [REACH; PMID 19120698]
- Ttk: Ser711 [REACH; PMID 34736484]